# nucleotide metabolism > synthesis > purine > SAICAR lyase

Organism: Physcomitrium patens
Source: MapMan bin assignment (MapMan 3, cosmoss V1.6)

Genes assigned to this bin (4):
Pp1s173_63V6.1, Pp1s78_3V6.1, Pp1s78_3V6.2, Pp1s9537_1V6.1

Identifier: 23.1.2.8
Parent bin: nucleotide metabolism > synthesis > purine
